A KEGG organism pathway
Organism: Halotia branconii (Prokaryotes > Bacteria > Cyanobacteriota > Halotia)
Projected from a reference pathway through KEGG orthologs, so not all of it need apply to this organism.

[Interactions and regulation (reference wiring, genes placed by orthology)]
- QI031_03720 [acrA] group (QI031_03720 [acrA], QI031_09160 [acrA], QI031_18640 [acrA], QI031_24145 [acrA], QI031_28600 [acrA]) binds QI031_03725 [acrB] group (QI031_03725 [acrB], QI031_09150 [acrB], QI031_18645 [acrB], QI031_24140 [acrB], QI031_28590 [acrB]).
- lpxA activates KDO2-lipid A.

[Genes]
- QI031_05680: N-acetylmuramoyl-L-alanine amidase [K01448; EC 3.5.1.28]
- QI031_10275: N-acetylmuramoyl-L-alanine amidase [K01448; EC 3.5.1.28]
- QI031_10280: N-acetylmuramoyl-L-alanine amidase [K01448; EC 3.5.1.28]
- QI031_19355: N-acetylmuramoyl-L-alanine amidase [K01448; EC 3.5.1.28]
- QI031_03720: efflux RND transporter periplasmic adaptor subunit [K03585]
- QI031_09160: efflux RND transporter periplasmic adaptor subunit [K03585]
- QI031_18640: efflux RND transporter periplasmic adaptor subunit [K03585]
- QI031_24145: efflux RND transporter periplasmic adaptor subunit [K03585]
- QI031_28600: efflux RND transporter periplasmic adaptor subunit [K03585]
- QI031_03725: efflux RND transporter permease subunit [K18138]
- QI031_09150: efflux RND transporter permease subunit [K18138]
- QI031_18645: efflux RND transporter permease subunit [K18138]
- QI031_24140: efflux RND transporter permease subunit [K18138]
- QI031_28590: efflux RND transporter permease subunit [K18138]
- lpxA (QI031_20985): acyl-ACP--UDP-N-acetylglucosamine O-acyltransferase [K00677; EC 2.3.1.129]

This pathway is Cationic antimicrobial peptide (CAMP) resistance - Halotia branconii.
KEGG pathway hbq01503
Class: Human Diseases > Drug resistance: antimicrobial
